7-cyano-7-deazaguanine biosynthesis in Novosphingobium ginsenosidimutans

Class: Purine metabolism. Proteins placed by automatic annotation (unreviewed entries).

Member: 7-carboxy-7-deazaguanine synthase (EC 4.3.99.3). Genes: queE (FRF71_09000, A0A5B8S591)
  6-carboxy-5,6,7,8-tetrahydropterin + H(+) = 7-carboxy-7-carbaguanine + NH4(+) [RHEA:27974]
Member: 7-cyano-7-deazaguanine synthase (EC 6.3.4.20). Genes: queC (FRF71_06980, A0A5B8S3M9)
  7-carboxy-7-carbaguanine + NH4(+) + 2 ATP = 7-cyano-7-carbaguanine + 2 AMP + 2 diphosphate + 2 H(+) [RHEA:27982]
